# Vesicle trafficking > post-Golgi trafficking > vesicle tethering > GARP/EARP complexes > component VPS52/POK

Organism: Trifolium pratense
Source: MapMan bin assignment (PLAZA 5.0)

Genes assigned to this bin (1):
- TPR.G10262

Identifier: 22.3.4.8.2
Parent bin: Vesicle trafficking > post-Golgi trafficking > vesicle tethering > GARP/EARP complexes
